L-tyrosine biosynthesis in Streptomyces mobaraensis

Class: Amino-acid biosynthesis. Proteins placed by automatic annotation (unreviewed entries).

Sub-pathway: (4-hydroxyphenyl)pyruvate from prephenate (NAD(+) route)
Step 1 of 1: prephenate dehydrogenase (EC 1.3.1.12). Genes: FRZ00_32540 (A0A5N5VZF2)
  prephenate + NAD(+) = 3-(4-hydroxyphenyl)pyruvate + CO2 + NADH [RHEA:13869]
